Organism: Vanilla planifolia
Source: MapMan bin assignment (PLAZA 5.0)

Genes assigned to this bin (1):
- HPP92_021827

MapMan bin: Protein translocation > endoplasmic reticulum > GET post-translational insertion system > GET4-GET5 scaffold subcomplex > GET3-recruitment component GET4
Identifier: 23.3.2.3.1
Parent bin: Protein translocation > endoplasmic reticulum > GET post-translational insertion system > GET4-GET5 scaffold subcomplex
